Glycine cleavage in Hungatella hathewayi DSM 13479

Genome GCF_025149285.1 (Clostridia); 5 of 5 orthologous groups present.

- GcvP1, Glycine cleavage system protein P (pyridoxal-binding), N-terminal domain (COG0403; EC 1.4.4.2): NQ487_RS15915 (WP_148509670.1, 439 aa)
  N(6)-[(R)-lipoyl]-L-lysyl-[glycine-cleavage complex H protein] + glycine + H(+) = N(6)-[(R)-S(8)-aminomethyldihydrolipoyl]-L-lysyl-[glycine-cleavage complex H protein] + CO2
- GcvP2, Glycine cleavage system protein P (pyridoxal-binding), C-terminal domain (COG1003; EC 1.4.4.2): NQ487_RS15910 (WP_006775727.1, 484 aa)
  N(6)-[(R)-lipoyl]-L-lysyl-[glycine-cleavage complex H protein] + glycine + H(+) = N(6)-[(R)-S(8)-aminomethyldihydrolipoyl]-L-lysyl-[glycine-cleavage complex H protein] + CO2
- GcvT, Glycine cleavage system protein T (aminomethyltransferase) (COG0404; EC 2.1.2.10): NQ487_RS15925 (WP_118077319.1, 362 aa)
  N(6)-[(R)-S(8)-aminomethyldihydrolipoyl]-L-lysyl-[protein] + (6S)-5,6,7,8-tetrahydrofolate = N(6)-[(R)-dihydrolipoyl]-L-lysyl-[protein] + (6R)-5,10-methylene-5,6,7,8-tetrahydrofolate + NH4(+)
- GcvH, Glycine cleavage system protein H (lipoate-binding) (COG0509): NQ487_RS15920 (WP_039892628.1, 124 aa)
- Lpd, Dihydrolipoyl dehydrogenase (COG1249; EC 1.8.1.4): NQ487_RS09120 (WP_039891372.1, 458 aa), NQ487_RS09820 (WP_118042778.1, 476 aa), NQ487_RS15900 (WP_006775725.1, 463 aa), NQ487_RS19295 (WP_006773774.1, 215 aa)
  N(6)-[(R)-dihydrolipoyl]-L-lysyl-[protein] + NAD(+) = N(6)-[(R)-lipoyl]-L-lysyl-[protein] + NADH + H(+)
